Pyruvate fermentation in Paenibacillus rhizosphaerae

Class: Fermentation. Proteins placed by automatic annotation (unreviewed entries).

Sub-pathway: formate from pyruvate
Step 1 of 1: formate C-acetyltransferase (EC 2.3.1.54). Genes: BK138_09670 (A0A1R1F3Q4)
  formate + acetyl-CoA = pyruvate + CoA [RHEA:11844]
